Organism: Selaginella moellendorffii
Source: MapMan bin assignment (PLAZA 5.0)

Genes assigned to this bin (1):
- SMO367G0099

MapMan bin: Protein translocation > chloroplast > inner envelope TIC translocation system > regulatory factor (Tic22)
Identifier: 23.1.3.6
Parent bin: Protein translocation > chloroplast > inner envelope TIC translocation system
